EMBL GEMs Actinosynnema mirum DSM 43827: Central Metabolism
Organism: Actinosynnema mirum DSM 43827
3 reactions and 4 genes.
The model file names no subsystems; reactions are grouped by the subsystem or pathway that their identifiers have in BiGG, VMH, KEGG or MetaCyc, so a group may be only a fragment of its pathway.

1. Gamma-hydroxybutyrate dehydrogenase (NADPH), EC 1.1.1.-, 1.1.1.
   H+ + Nicotinamide adenine dinucleotide phosphate - reduced + Succinic semialdehyde <=> Gamma-hydroxybutyrate + Nicotinamide adenine dinucleotide phosphate  (cytosol)
   Genes: WP_049796854.1

2. Isobutyryl-CoA mutase, EC 5.4.99.13
   Butanoyl-CoA <=> Isobutyryl-CoA  (cytosol)

3. Inositol 2-dehydrogenase, EC 1.1.1.18
   Myo-Inositol + Nicotinamide adenine dinucleotide => H+ + Nicotinamide adenine dinucleotide - reduced + 2-Inosose  (cytosol)
   Genes: WP_015800568.1 or WP_015805526.1 or WP_084798976.1